Phytyl-PP biosynthesis

Organism: Corymbia citriodora
Source: Plant Reactome R-CCI-1119602; GO: phytyl diphosphate biosynthetic process (GO:0033521)

Inferred computationally, by protein orthology, from the curated rice pathway; names of forms and residue numbers follow that pathway's proteins.

Part of: Secondary metabolism

Steps in order:

Reaction 1: geranylgeranyl diphosphate+NADPH->dihydrogeranylgeranyl-PP+NADP+
Reaction: geranylgeranyl diphosphate + NADPH => dihydrogeranylgeranyl-PP + NADP+
Location: plastid stroma
Catalysed by: gene-BT93_B1788, oxidoreductase activity, acting on the CH-CH group of donors, NAD or NADP as acceptor (EC 1.3.1)
Where:
  geranylgeranyl diphosphate = 2-trans,6-trans,10-trans-geranylgeranyl diphosphate
Next: step 2

Reaction 2: dihydrogeranylgeranyl-PP+NADPH->tetrahydrogeranylgeranyl-PP+NADP+
Reaction: NADPH + dihydrogeranylgeranyl-PP => tetrahydrogeranylgeranyl-PP + NADP+
Location: plastid stroma
Catalysed by: gene-BT93_B1788, oxidoreductase activity, acting on the CH-CH group of donors, NAD or NADP as acceptor (EC 1.3.1)
Next: step 3

Reaction 3: tetrahydrogeranylgeranyl-PP+NADPH->phytyl-PP+NADP+
Reaction: tetrahydrogeranylgeranyl-PP + NADPH => phytyl-PP + NADP+
Location: plastid stroma
Catalysed by: gene-BT93_B1788, oxidoreductase activity, acting on the CH-CH group of donors, NAD or NADP as acceptor (EC 1.3.1)
Where:
  phytyl-PP = (E)-3,7,11,15-tetramethylhexadec-2-en-1-yl diphosphate

Members (1): gene-BT93_B1788